L-arginine biosynthesis II (acetyl cycle)

Organism: Oryza barthii
Source: ObarthiiCyc enzyme list, placed on PMN pathways by enzyme name (computationally predicted pathway/genome database)

Identifier: ARGSYNBSUB-PWY
Pathway class: L-arginine Biosynthesis
Linked pathways: L-glutamate -> L-glutamate Biosynthesis
Evidence in the reference record: computational

Summary (from the reference record of this pathway):
In bacteria, fungi and plants, arginine is synthesized from ornithine. Ornithine can be formed either from the liner pathway (arginine biosynthesis I (via L-ornithine)), or from the cyclic pathway (depicted here). In the linear pathway, acetylornithine deacetylase (NAOD) is required for releasing ornithine from acetylornithine. NAOD activity has not been reported in plants. In the cyclic pathway, acetylornithine:N-acetylglutamate actyltransferase is required for releasing ornithine from acetylornithine. Arabidopsis homologs have been identified for catalyzing each of the steps in arginine biosynthesis. Yet, none has been demonstrated with enzyme activity experimentally.

Reactions in order:
1. acetyl-CoA + L-glutamate => N-acetyl-L-glutamate + coenzyme A + H+ (EC 2.3.1.1; N-ACETYLTRANSFER-RXN)
   enzyme: N-acetylglutamate synthase, encoded by OBART03G12620, OBART03G22330, OBART03G28580, OBART03G37150, OBART07G20290
2. N-acetyl-L-glutamate + ATP => N-acetylglutamyl-phosphate + ADP (EC 2.7.2.8; ACETYLGLUTKIN-RXN)
   enzyme: acetylglutamate kinase, encoded by OBART03G29370, OBART04G20840, OBART02G26610
   follows step 5
3. H+ + N-acetylglutamyl-phosphate + NADPH => N-acetyl-L-glutamate 5-semialdehyde + NADP+ + phosphate (EC 1.2.1.38; N-ACETYLGLUTPREDUCT-RXN)
   enzyme: N-acetylglutamylphosphate reductase, encoded by OBART03G26180, OBART03G29370, OBART10G14330
4. L-glutamate + N-acetyl-L-glutamate 5-semialdehyde <=> N-acetyl-L-ornithine + 2-oxoglutarate (EC 2.6.1.11; ACETYLORNTRANSAM-RXN)
   enzyme: N-acetylornithine aminotransferase, encoded by OBART05G02050
5. L-glutamate + N-acetyl-L-ornithine => N-acetyl-L-glutamate + L-ornithine (EC 2.3.1.35; GLUTAMATE-N-ACETYLTRANSFERASE-RXN)
   enzyme: acetylornithine acetyltransferase, encoded by OBART03G12620
6. 2 ATP + L-glutamine + hydrogen carbonate + H2O => L-glutamate + carbamoyl phosphate + 2 ADP + phosphate + 2 H+ (EC 6.3.5.5; CARBPSYN-RXN)
   enzyme: carbamoyl phosphate synthetase, encoded by OBART01G20010, OBART02G29640
7. L-ornithine + carbamoyl phosphate <=> H+ + L-citrulline + phosphate (EC 2.1.3.3; ORNCARBAMTRANSFER-RXN)
   enzyme: ornithine carbamoyltransferase, encoded by OBART02G29410
   follows step 5
8. L-aspartate + L-citrulline + ATP => H+ + L-arginino-succinate + diphosphate + AMP (EC 6.3.4.5; ARGSUCCINSYN-RXN)
   enzyme: argininosuccinate synthase, encoded by OBART11G10540, OBART12G06860
9. L-arginino-succinate => L-arginine + fumarate (EC 4.3.2.1; ARGSUCCINLYA-RXN)
   enzyme: argininosuccinate lyase, encoded by OBART03G14500, OBART03G39380, OBART03G39390

Genes (19): OBART03G12620, OBART03G22330, OBART03G28580, OBART03G37150, OBART07G20290, OBART03G29370, OBART04G20840, OBART02G26610, OBART03G26180, OBART10G14330, OBART05G02050, OBART01G20010, OBART02G29640, OBART02G29410, OBART11G10540, OBART12G06860, OBART03G14500, OBART03G39380, OBART03G39390
